MapMan bin: RNA biosynthesis > RNA polymerase I-dependent transcription > basal transcription factor (TFIa/RRN3)
Species: Aquilegia oxysepala
Database: MapMan bin assignment (PLAZA 5.0)
Identifier: 15.2.1
Parent bin: RNA biosynthesis > RNA polymerase I-dependent transcription

Genes assigned to this bin (3):
- Aqoxy3G00418
- Aqoxy3G00897
- Aqoxy6G01535
